Organism: Gossypium hirsutum
Source: MapMan bin assignment (PLAZA 5.0)

Centromeric cohesion protection factor (6):
Gohir.A05G107100 Gohir.A05G292300 Gohir.A06G168700 Gohir.D05G107200 Gohir.D05G293300 Gohir.D06G176308

Separase (2):
Gohir.A01G176651, Gohir.D01G167432

MapMan bin: Cell cycle organisation > mitosis and meiosis > sister chromatid separation > cohesin dissociation
Identifier: 13.3.4.4
Parent bin: Cell cycle organisation > mitosis and meiosis > sister chromatid separation
Child terms with annotated genes: Cell cycle organisation > mitosis and meiosis > sister chromatid separation > cohesin dissociation > centromeric cohesion protection factor (SGO) (6); Cell cycle organisation > mitosis and meiosis > sister chromatid separation > cohesin dissociation > separase (ESP1) (2)
